3-deoxy-D-manno-octulosonate biosynthesis in Rhodanobacter spathiphylli B39

Class: Carbohydrate biosynthesis. Proteins placed by automatic annotation (unreviewed entries).

Sub-pathway: 3-deoxy-D-manno-octulosonate from D-ribulose 5-phosphate
Step 2 of 3: 3-deoxy-8-phosphooctulonate synthase (EC 2.5.1.55). Genes: kdsA (UU7_13358, I4VWA5)
  D-arabinose 5-phosphate + phosphoenolpyruvate + H2O = 3-deoxy-alpha-D-manno-2-octulosonate-8-phosphate + phosphate [RHEA:14053]
